Organism: Utricularia gibba
Source: MapMan bin assignment (PLAZA 5.0)

Genes assigned to this bin (1):
- unitig_26.g9061

MapMan bin: Photosynthesis > photophosphorylation > photosystem II > assembly > psbA-translation activator (HCF173)
Identifier: 1.1.1.3.19
Parent bin: Photosynthesis > photophosphorylation > photosystem II > assembly
